Biotin biosynthesis in Solimonas fluminis

Class: Cofactor biosynthesis. Proteins placed by automatic annotation (unreviewed entries).

Sub-pathway: 7,8-diaminononanoate from 8-amino-7-oxononanoate (SAM route)
Step 1 of 1: adenosylmethionine--8-amino-7-oxononanoate transaminase (EC 2.6.1.62). Genes: bioA (C3942_18640, A0A2S5TBF5)
  (8S)-8-amino-7-oxononanoate + S-adenosyl-L-methionine = S-adenosyl-4-methylsulfanyl-2-oxobutanoate + (7R,8S)-7,8-diammoniononanoate [RHEA:16861]

Sub-pathway: biotin from 7,8-diaminononanoate
Step 1 of 2: dethiobiotin synthase (EC 6.3.3.3). Genes: bioD (C3942_19895, A0A2S5TAW5)
  (7R,8S)-7,8-diammoniononanoate + CO2 + ATP = (4R,5S)-dethiobiotin + ADP + phosphate + 3 H(+) [RHEA:15805]
Step 2 of 2: biotin synthase (EC 2.8.1.6). Genes: bioB (C3942_19925, A0A2S5TB25)
  (4R,5S)-dethiobiotin + (sulfur carrier)-SH + 2 reduced [2Fe-2S]-[ferredoxin] + 2 S-adenosyl-L-methionine = (sulfur carrier)-H + biotin + 2 5'-deoxyadenosine + 2 L-methionine + 2 oxidized [2Fe-2S]-[ferredoxin] [RHEA:22060]

Not placed at a step:
Member: malonyl-[acyl-carrier protein] O-methyltransferase (EC 2.1.1.197). Genes: bioC (C3942_19900, A0A2S5TB32)
  malonyl-[ACP] + S-adenosyl-L-methionine = malonyl-[ACP] methyl ester + S-adenosyl-L-homocysteine [RHEA:17105]
Member: 8-amino-7-oxononanoate synthase (EC 2.3.1.47). Genes: bioF (C3942_19905, A0A2S5TB86)
  6-carboxyhexanoyl-[ACP] + L-alanine + H(+) = (8S)-8-amino-7-oxononanoate + holo-[ACP] + CO2 [RHEA:42288]
